Organism: Acidimicrobium ferrooxidans DSM 10331. Proteins placed by automatic annotation (unreviewed entries).

Member: 5-amino-6-(D-ribitylamino)uracil--L-tyrosine 4-hydroxyphenyl transferase (EC 2.5.1.147); 7,8-didemethyl-8-hydroxy-5-deazariboflavin synthase (EC 4.3.1.32). Genes: Afer_0900 (C7LYN7)
  5-amino-6-(D-ribitylamino)uracil + L-tyrosine + S-adenosyl-L-methionine = 5-amino-5-(4-hydroxybenzyl)-6-(D-ribitylimino)-5,6-dihydrouracil + 2-iminoacetate + 5'-deoxyadenosine + L-methionine + H(+) [RHEA:55200]
  5-amino-5-(4-hydroxybenzyl)-6-(D-ribitylimino)-5,6-dihydrouracil + S-adenosyl-L-methionine = 7,8-didemethyl-8-hydroxy-5-deazariboflavin + 5'-deoxyadenosine + L-methionine + NH4(+) + H(+) [RHEA:55204]

Pathway: coenzyme F0 biosynthesis (cofactor biosynthesis) in Acidimicrobium ferrooxidans DSM 10331.
